One subsystem of AGORA2 Neisseria lactamica ATCC 23970, a genome-scale metabolic model of Neisseria lactamica ATCC 23970, version 2.01: 4 reactions and 5 genes.
Reactions are grouped by the subsystem they have in other AGORA2 strains.

1. Acetoacetyl Coenzyme A:Acetate Coa-Transferase, EC 6.2.1.16
   Acetoacetate + ATP + Coenzyme A -> Acetoacetyl-CoA + AMP + Diphosphate  (cytoplasm)
   Genes: unknown gene and (NEILACOT_RS03755 or NEILACOT_RS03915)

2. 2-Methylisocitrate Dehydratase, EC 4.2.1.99
   (Z)-but-2-ene-1,2,3-tricarboxylate + Water <-> (2S,3R)-3-hydroxybutane-1,2,3-tricarboxylate  (cytoplasm)
   Genes: NEILACOT_RS05505

3. Phosphate acetyltransferase, EC 2.3.1.8
   hydrogenphosphate + Propanoyl-CoA -> Coenzyme A + Propanoyl phosphate  (cytoplasm)
   Genes: NEILACOT_RS06020

4. Propionate kinase, EC 2.7.2.1
   ADP + Propanoyl phosphate <-> ATP + Propionate  (cytoplasm)
   Genes: NEILACOT_RS04090

Genes: NEILACOT_RS03755, NEILACOT_RS03915, NEILACOT_RS05505, NEILACOT_RS04090, NEILACOT_RS06020

Subsystem: Propanoate metabolism